# Taurine and hypotaurine metabolism - Rhizobium hidalgonense
KEGG pathway rhid00430
Organism: Rhizobium hidalgonense (Prokaryotes > Bacteria > Alphaproteobacteria > Rhizobium)
Derived from the reference map by orthology, which does not show that the pathway is active here.
Class: Metabolism > Metabolism of other amino acids

[Reactions]
Acetyl phosphate <=> Acetate. ATP + Acetate <=> ADP + Acetyl phosphate (R00315, EC 2.7.2.1). Catalysed by acetate kinase: FFM81_003765.
Taurine => 5-L-Glutamyl-taurine. (5-L-Glutamyl)-peptide + Taurine <=> Peptide + 5-L-Glutamyl-taurine (R01687, EC 2.3.2.2). Catalysed by gamma-glutamyltranspeptidase / glutathione hydrolase: FFM81_000690, ggt (FFM81_003315), ggt (FFM81_025225), ggt (FFM81_025980).
L-Alanine <=> Pyruvate. L-Alanine + NAD+ + H2O <=> Pyruvate + Ammonia + NADH + H+ (R00396, EC 1.4.1.1). Catalysed by alanine dehydrogenase: ald (FFM81_012215).
